Organism: Carpinus fangiana
Source: MapMan bin assignment (PLAZA 5.0)

Genes assigned to this bin (1):
- Cfa017270

MapMan bin: RNA biosynthesis > organelle machinery > RNA polymerase activities > plastid-encoded RNA polymerase (PEP) complex > essential co-factor components > component PAP6/FLN1
Identifier: 15.6.1.2.2.6
Parent bin: RNA biosynthesis > organelle machinery > RNA polymerase activities > plastid-encoded RNA polymerase (PEP) complex > essential co-factor components
